Protein homeostasis > ubiquitin-proteasome system > ubiquitin-fold protein conjugation > Cullin-based ubiquitylation complexes > SKP1-CUL1-FBX (SCF) E3 ubiquitin ligase complexes
Setaria italica, MapMan bin assignment (PLAZA 5.0)

Identifier: 19.2.2.8.1
Parent bin: Protein homeostasis > ubiquitin-proteasome system > ubiquitin-fold protein conjugation > Cullin-based ubiquitylation complexes
Child terms with annotated genes: Protein homeostasis > ubiquitin-proteasome system > ubiquitin-fold protein conjugation > Cullin-based ubiquitylation complexes > SKP1-CUL1-FBX (SCF) E3 ubiquitin ligase complexes > scaffold component CUL1/CUL2 (3); Protein homeostasis > ubiquitin-proteasome system > ubiquitin-fold protein conjugation > Cullin-based ubiquitylation complexes > SKP1-CUL1-FBX (SCF) E3 ubiquitin ligase complexes > target protein binding component SKP1/ASK1 (16); Protein homeostasis > ubiquitin-proteasome system > ubiquitin-fold protein conjugation > Cullin-based ubiquitylation complexes > SKP1-CUL1-FBX (SCF) E3 ubiquitin ligase complexes > UBQ-E2-recruiting component RBX1 (2); Protein homeostasis > ubiquitin-proteasome system > ubiquitin-fold protein conjugation > Cullin-based ubiquitylation complexes > SKP1-CUL1-FBX (SCF) E3 ubiquitin ligase complexes > F-BOX substrate adaptor activities (48); Protein homeostasis > ubiquitin-proteasome system > ubiquitin-fold protein conjugation > Cullin-based ubiquitylation complexes > SKP1-CUL1-FBX (SCF) E3 ubiquitin ligase complexes > adaptor protein exchange factor (CAND1) (1)

Protein homeostasis > ubiquitin-proteasome system > ubiquitin-fold protein conjugation > Cullin-based ubiquitylation complexes > SKP1-CUL1-FBX (SCF) E3 ubiquitin ligase complexes > scaffold component CUL1/CUL2 (3):
Seita.3G037700 Seita.5G167800 Seita.5G167900

Protein homeostasis > ubiquitin-proteasome system > ubiquitin-fold protein conjugation > Cullin-based ubiquitylation complexes > SKP1-CUL1-FBX (SCF) E3 ubiquitin ligase complexes > target protein binding component SKP1/ASK1 (16):
Seita.1G001400, Seita.1G366700, Seita.2G290700, Seita.2G396400, Seita.2G396500, Seita.2G396600, Seita.2G397600, Seita.3G229200, Seita.3G254200, Seita.4G186900, Seita.4G187100, Seita.5G177300, Seita.6G026200, Seita.8G115900, Seita.9G243300, Seita.9G575000

Protein homeostasis > ubiquitin-proteasome system > ubiquitin-fold protein conjugation > Cullin-based ubiquitylation complexes > SKP1-CUL1-FBX (SCF) E3 ubiquitin ligase complexes > UBQ-E2-recruiting component RBX1 (2):
- Seita.1G291300
- Seita.5G071700

Protein homeostasis > ubiquitin-proteasome system > ubiquitin-fold protein conjugation > Cullin-based ubiquitylation complexes > SKP1-CUL1-FBX (SCF) E3 ubiquitin ligase complexes > F-BOX substrate adaptor activities (48):
Seita.1G012100 Seita.1G116800 Seita.1G326400 Seita.2G143200 Seita.2G227900 Seita.2G352600 Seita.2G378000 Seita.2G419300 Seita.3G031100 Seita.3G101900 Seita.3G171700 Seita.3G183800 Seita.3G193800 Seita.3G197100 Seita.3G236100 Seita.3G269700 Seita.3G339100 Seita.3G379200 Seita.4G061100 Seita.4G185300 Seita.4G275300 Seita.5G038400 Seita.5G251400 Seita.5G332700 Seita.5G351300
Seita.5G353200 Seita.5G355600 Seita.5G389600 Seita.5G403700 Seita.6G017700 Seita.6G100100 Seita.6G179500 Seita.6G198800 Seita.7G099900 Seita.7G116200 Seita.7G159200 Seita.7G329600 Seita.8G017600 Seita.8G102100 Seita.8G221400 Seita.9G163200 Seita.9G243100 Seita.9G360400 Seita.9G361700 Seita.9G422000 Seita.9G482400 Seita.9G507400 Seita.9G549500

Protein homeostasis > ubiquitin-proteasome system > ubiquitin-fold protein conjugation > Cullin-based ubiquitylation complexes > SKP1-CUL1-FBX (SCF) E3 ubiquitin ligase complexes > adaptor protein exchange factor (CAND1) (1):
- Seita.1G075500
